Organism: Lawsonella clevelandensis X1698, genome GCF_001281505.1 (Actinomycetota); 3 of 11 orthologous groups of one pathway present.

- Upp, Uracil phosphoribosyltransferase (COG0035; EC 2.4.2.9): AL705_RS06285 (WP_053962288.1, 214 aa)
- NrdB, Ribonucleotide reductase beta subunit (COG0208; EC 1.17.4.1): AL705_RS05415 (WP_053962147.1, 339 aa)
- NrdA, Ribonucleotide reductase alpha subunit (COG0209; EC 1.17.4.1): AL705_RS06815 (WP_053962374.1, 715 aa)
Not found in this genome: Cdd (COG0295), SsnA (COG0402), PyrR (COG2065), Udk (COG0572), DeoA (COG0213), Tdk (COG1435), Udp (COG2820), URH1 (COG1957)

Pathway or system: Pyrimidine salvage.
